L-tryptophan biosynthesis in Polynucleobacter tropicus

Class: Amino-acid biosynthesis. Proteins placed by automatic annotation (unreviewed entries).

Sub-pathway: L-tryptophan from chorismate
Step 1 of 5: anthranilate synthase (EC 4.1.3.27). Genes: trpE (DCO17_00770, A0A6M9Q1G3)
  chorismate + L-glutamine = anthranilate + pyruvate + L-glutamate + H(+) [RHEA:21732]
Step 2 of 5: anthranilate phosphoribosyltransferase (EC 2.4.2.18). Genes: trpD (DCO17_00760, A0A6M9PNH3)
  N-(5-phospho-beta-D-ribosyl)anthranilate + diphosphate = 5-phospho-alpha-D-ribose 1-diphosphate + anthranilate [RHEA:11768]
Step 3 of 5: phosphoribosylanthranilate isomerase (EC 5.3.1.24). Genes: trpF (DCO17_06105, A0A6M9Q3Q9)
  N-(5-phospho-beta-D-ribosyl)anthranilate = 1-(2-carboxyphenylamino)-1-deoxy-D-ribulose 5-phosphate [RHEA:21540]
Step 4 of 5: indole-3-glycerol-phosphate synthase (EC 4.1.1.48). Genes: trpC (DCO17_00755, A0A6M9Q5F3)
  1-(2-carboxyphenylamino)-1-deoxy-D-ribulose 5-phosphate + H(+) = (1S,2R)-1-C-(indol-3-yl)glycerol 3-phosphate + CO2 + H2O [RHEA:23476]
Step 5 of 5: tryptophan synthase (EC 4.2.1.20). Genes: trpA (DCO17_06095, A0A6M9PR01), trpB (DCO17_06100, A0A6M9Q1A4)
  (1S,2R)-1-C-(indol-3-yl)glycerol 3-phosphate + L-serine = D-glyceraldehyde 3-phosphate + L-tryptophan + H2O [RHEA:10532]
